A KEGG organism pathway
Organism: Sinocyclocheilus rhinocerous (Eukaryotes > Animals > Fishes > Cypriniformes)
Derived from the reference map by orthology, which does not show that the pathway is active here.

Reaction sequence 1:
(1) Uracil <=> 5,6-Dihydrouracil. 5,6-Dihydrouracil + NADP+ <=> Uracil + NADPH + H+ (R00978, EC 1.3.1.2). Catalysed by dihydropyrimidine dehydrogenase (NADP+): 107718148, dpyd (107710600), 107712781, 107739013.
(2) 5,6-Dihydrouracil <=> 3-Ureidopropionate. 5,6-Dihydrouracil + H2O <=> 3-Ureidopropionate (R02269, EC 3.5.2.2). Catalysed by dihydropyrimidinase: 107728457, dpys (107709685).
(3) 3-Ureidopropionate <=> beta-Alanine. 3-Ureidopropionate + H2O <=> beta-Alanine + CO2 + Ammonia (R00905, EC 3.5.1.6). Catalysed by beta-ureidopropionase: upb1 (107724904).
(4) New starting compound: Thymine => (R)-5,6-Dihydrothymine. (R)-5,6-Dihydrothymine + NADP+ <=> Thymine + NADPH + H+ (R01415, EC 1.3.1.2). Catalysed by dihydropyrimidine dehydrogenase (NADP+): 107718148, dpyd, 107712781, 107739013.
(5) (R)-5,6-Dihydrothymine => (R)-3-Ureidoisobutyrate. (R)-5,6-Dihydrothymine + H2O <=> (R)-3-Ureidoisobutyrate (R03055, EC 3.5.2.2). Catalysed by dihydropyrimidinase: 107728457, dpys.
(6) (R)-3-Ureidoisobutyrate => (R)-3-Amino-2-methylpropanoate. (R)-3-Ureidoisobutyrate + H2O <=> (R)-3-Amino-2-methylpropanoate + CO2 + Ammonia (R04666, EC 3.5.1.6). Catalysed by beta-ureidopropionase: upb1.

Reaction sequence 2 (genes listed for only part of it):
(1) Propanoyl-CoA <=> Propenoyl-CoA. Electron-transferring flavoprotein + Propanoyl-CoA <=> Reduced electron-transferring flavoprotein + Propenoyl-CoA (R04432, EC 1.3.8.1). Catalysed by butyryl-CoA dehydrogenase: 107741687, 107758629. Alternatively: Propanoyl-CoA + Oxygen <=> Propenoyl-CoA + Hydrogen peroxide (R12356, EC 1.3.3.6). Catalysed by acyl-CoA oxidase: acox3 (107708257), acox1 (107715490).
(2) Propenoyl-CoA <=> 3-Hydroxypropionyl-CoA. 3-Hydroxypropionyl-CoA <=> Propenoyl-CoA + H2O (R03045, EC 4.2.1.17). Catalysed by enoyl-CoA hydratase: echs1 (107743519), 107725439; enoyl-CoA hydratase / 3-hydroxyacyl-CoA dehydrogenase / 3,2-trans-enoyl-CoA isomerase: ehhadh (107749878); enoyl-CoA hydratase / long-chain 3-hydroxyacyl-CoA dehydrogenase: 107721447, 107741851, 107752738.
(3) 3-Hydroxypropionyl-CoA <=> 3-Hydroxypropanoate. 3-Hydroxypropanoate + CoA <=> 3-Hydroxypropionyl-CoA + H2O (R03158, EC 3.1.2.4). Catalysed by 3-hydroxyisobutyryl-CoA hydrolase: 107741945, 107714371.
(4) 3-Hydroxypropanoate <=> 3-Oxopropanoate. Reaction R01608. No gene is listed for this step.
(5) 3-Oxopropanoate => Acetyl-CoA. 3-Oxopropanoate + CoA + NAD+ <=> Acetyl-CoA + CO2 + NADH + H+ (R00705, EC 1.2.1.18, 1.2.1.27). Catalysed by malonate-semialdehyde dehydrogenase (acetylating) / methylmalonate-semialdehyde dehydrogenase: aldh6a1 (107739234), 107732638. Alternatively: 3-Oxopropanoate + CoA + NADP+ <=> Acetyl-CoA + CO2 + NADPH + H+ (R00706, EC 1.2.1.18). Catalysed by malonate-semialdehyde dehydrogenase (acetylating) / methylmalonate-semialdehyde dehydrogenase: aldh6a1, 107732638.

Further reactions:
beta-Alanine <=> 3-Oxopropanoate. beta-Alanine + 2-Oxoglutarate <=> 3-Oxopropanoate + L-Glutamate (R00908, EC 2.6.1.19). Catalysed by 4-aminobutyrate aminotransferase / (S)-3-amino-2-methylpropionate transaminase: 107733848, 107738621.
Carnosine => beta-Alanine + L-Histidine. Carnosine + H2O <=> beta-Alanine + L-Histidine (R01166, EC 3.4.13.18). Catalysed by cytosolic nonspecific dipeptidase: cndp2 (107748690), 107739559.
L-Aspartate => beta-Alanine. L-Aspartate <=> beta-Alanine + CO2 (R00489, EC 4.1.1.11, 4.1.1.15). Catalysed by glutamate decarboxylase: 107709080, gad2 (107758352), gad1a (107745249), 107746600, 107714838, 107739130, 107742980; sulfinoalanine decarboxylase / aspartate 1-decarboxylase: csad (107706996).
Malonyl-CoA => Acetyl-CoA. Malonyl-CoA <=> Acetyl-CoA + CO2 (R00233, EC 4.1.1.9). Catalysed by malonyl-CoA decarboxylase: mlycd (107738386), 107749322.
Spermine => Spermidine + 3-Aminopropanal. Spermine + Oxygen + H2O <=> Spermidine + 3-Aminopropanal + Hydrogen peroxide (R09076, EC 1.5.3.16). Catalysed by spermine oxidase: 107719767, smox (107711526), 107707587, 107758000.
3-Aminopropanal => beta-Alanine. 3-Aminopropanal + NAD+ + H2O <=> beta-Alanine + NADH + H+ (R00904, EC 1.2.1.3, 1.2.1.5). Catalysed by aldehyde dehydrogenase (NAD+): 107731974, aldh16a1 (107730774), 107717251, 107713209, 107740012, 107729490, 107728351, aldh3a2a (107729125); aldehyde dehydrogenase (NAD(P)+): aldh3b1 (107724427); aldehyde dehydrogenase family 9 member A1: 107745793, 107731138, aldh9a1b (107719265); aldehyde dehydrogenase family 7 member A1: aldh7a1 (107715563).
4-Aminobutyraldehyde => 4-Aminobutanoate. 4-Aminobutyraldehyde + NAD+ + H2O <=> 4-Aminobutanoate + NADH + H+ (R02549, EC 1.2.1.3). Catalysed by aldehyde dehydrogenase (NAD+): 107731974, aldh16a1, 107717251, 107713209, 107740012, 107729490, 107728351, aldh3a2a; aldehyde dehydrogenase family 9 member A1: 107745793, 107731138, aldh9a1b; aldehyde dehydrogenase family 7 member A1: aldh7a1.
1,3-Diaminopropane => 3-Aminopropanal. 1,3-Diaminopropane + Oxygen + H2O <=> 3-Aminopropanal + Ammonia + Hydrogen peroxide (R03139, EC 1.4.3.21). Catalysed by primary-amine oxidase: aoc2 (107729559).

Compounds on the reference map, across all species:
Acetyl-CoA; L-Aspartate; Malonyl-CoA; beta-Alanine; Propanoyl-CoA; Uracil; L-Histidine; 3-Oxopropanoate; Spermidine; 4-Aminobutanoate; Malonate; Carnosine; 5,6-Dihydrouracil; 4-Aminobutyraldehyde; Spermine; Propynoate; Pantothenate; Propenoyl-CoA; 1,3-Diaminopropane; 3-Hydroxypropanoate; N-Acetyl-beta-alanine; beta-Alanyl-N(pi)-methyl-L-histidine; beta-Alanyl-CoA; 3-Ureidopropionate; D-4'-Phosphopantothenate; Quinolinate; beta-Alanyl-L-arginine; beta-Alanyl-L-lysine; 3-Aminopropanal; 3-Hydroxypropionyl-CoA; beta-Nitropropanoate; 3-Aminopropiononitrile

This pathway is beta-Alanine metabolism - Sinocyclocheilus rhinocerous.
KEGG pathway srx00410
Class: Metabolism > Metabolism of other amino acids

Modules complete in this genome:
Pyrimidine degradation, uracil => beta-alanine, thymine => 3-aminoisobutanoate (M00046)

Related pathways:
Fatty acid biosynthesis; Pyrimidine metabolism; Alanine, aspartate and glutamate metabolism; Arginine and proline metabolism; Propanoate metabolism; Pantothenate and CoA biosynthesis
